Organism: Gongylonema pulchrum. Proteins placed by automatic annotation (unreviewed entries).

Sub-pathway: alpha-D-mannose 1-phosphate from D-fructose 6-phosphate
Step 1 of 2: mannose-6-phosphate isomerase (EC 5.3.1.8). Genes: GPUH_LOCUS10834 (A0A183DQ43)
  D-mannose 6-phosphate = D-fructose 6-phosphate [RHEA:12356]
Step 2 of 2: phosphomannomutase (EC 5.4.2.8). Genes: GPUH_LOCUS26930 (A0A183F139)
  alpha-D-mannose 1-phosphate = D-mannose 6-phosphate [RHEA:11140]

Not placed at a step:
Other members. Genes: GPUH_LOCUS2452 (A0A183D162), GPUH_LOCUS12423 (A0A183DUN2), GPUH_LOCUS26907 (A0A183F115)

Pathway: GDP-alpha-D-mannose biosynthesis (nucleotide-sugar biosynthesis) in Gongylonema pulchrum.
